Pathway: Valine, leucine and isoleucine biosynthesis - Achromobacter ruhlandii SCCH3:ACH 33-1365
KEGG pathway aruh00290
Organism: Achromobacter ruhlandii SCCH3:ACH 33-1365
Projected from a reference pathway through KEGG orthologs, so not all of it need apply to this organism.
Only part of this genome's gene assignments is listed here.
Class: Metabolism > Amino acid metabolism

Reactions
* Pyruvate => (S)-2-Acetolactate. (S)-2-Acetolactate + CO2 <=> 2 Pyruvate (R00226, EC 2.2.1.6). Catalysed by acetolactate synthase I/III small subunit: ilvH (AruCF_4968).
* 2-Oxobutanoate => (S)-2-Aceto-2-hydroxybutanoate. Pyruvate + 2-Oxobutanoate <=> (S)-2-Aceto-2-hydroxybutanoate + CO2 (R08648, EC 2.2.1.6). Catalysed by acetolactate synthase I/III small subunit: ilvH.

Modules complete in this genome
* Isoleucine biosynthesis, threonine => 2-oxobutanoate => isoleucine (M00570)
